L-homocysteine biosynthesis in Cryobacterium mannosilyticum

Class: Amino-acid biosynthesis. Proteins placed by automatic annotation (unreviewed entries).

Sub-pathway: L-homocysteine from S-adenosyl-L-homocysteine
Step 1 of 1: adenosylhomocysteinase (EC 3.13.2.1). Genes: ahcY (E3O32_14050, A0A4R8W461)
  S-adenosyl-L-homocysteine + H2O = L-homocysteine + adenosine [RHEA:21708]
